L-phenylalanine biosynthesis in Leptospira brenneri

Class: Amino-acid biosynthesis. Proteins placed by automatic annotation (unreviewed entries).

Sub-pathway: phenylpyruvate from prephenate
Step 1 of 1: prephenate dehydratase (EC 4.2.1.51); chorismate mutase (EC 5.4.99.5). Genes: pheA (EHQ30_00590, A0A2M9Y0E8)
  prephenate + H(+) = 3-phenylpyruvate + CO2 + H2O [RHEA:21648]
  chorismate = prephenate [RHEA:13897]
